1,4-dihydroxy-2-naphthoate biosynthesis in Gemmobacter lutimaris

Class: Quinol/quinone metabolism. Proteins placed by automatic annotation (unreviewed entries).

Sub-pathway: 1,4-dihydroxy-2-naphthoate from chorismate
Step 6 of 7: 1,4-dihydroxy-2-naphthoyl-CoA synthase (EC 4.1.3.36). Genes: badI (D2N39_07475, A0A398BZ13)
  2-succinylbenzoyl-CoA + H(+) = 1,4-dihydroxy-2-naphthoyl-CoA + H2O [RHEA:26562]

Not placed at a step:
Other members. Genes: menC (D2N39_17825, A0A398BIH8), menC (D2N39_11090, A0A398BSC1)
